# Glycerophospholipid metabolism - Psychroflexus torquis
KEGG pathway ptq00564
Organism: Psychroflexus torquis (Prokaryotes > Bacteria > Bacteroidota > Psychroflexus)
Derived from the reference map by orthology, which does not show that the pathway is active here.
Class: Metabolism > Lipid metabolism

Phosphatidylethanolamine (PE) biosynthesis, PA => PS => PE (module M00093, complete in this genome):
Step 1: Phosphatidate => CDP-diacylglycerol. CTP + Phosphatidate <=> Diphosphate + CDP-diacylglycerol (R01799, EC 2.7.7.41). Catalysed by phosphatidate cytidylyltransferase: P700755_000389.
Step 2: CDP-diacylglycerol => Phosphatidylserine. CDP-diacylglycerol + L-Serine <=> CMP + Phosphatidylserine (R01800, EC 2.7.8.8). Catalysed by CDP-diacylglycerol---serine O-phosphatidyltransferase: P700755_002883.
Step 3: Phosphatidylserine => Phosphatidylethanolamine. Phosphatidylserine <=> Phosphatidylethanolamine + CO2 (R02055, EC 4.1.1.65). Catalysed by phosphatidylserine decarboxylase: P700755_000390.

Further reactions:
* 1,2-Diacyl-sn-glycerol => Phosphatidate. ATP + 1,2-Diacyl-sn-glycerol <=> ADP + Phosphatidate (R02240, EC 2.7.1.107). Catalysed by diacylglycerol kinase (ATP): P700755_003613.
* Phosphatidylcholine => 1-Acyl-sn-glycero-3-phosphocholine. Phosphatidylcholine + H2O <=> 1-Acyl-sn-glycero-3-phosphocholine + Fatty acid (R01315, EC 3.1.1.4). Catalysed by phospholipase A1/A2: P700755_000039.
* Phosphatidylcholine => 2-Acyl-sn-glycero-3-phosphocholine. Phosphatidylcholine + H2O <=> 2-Acyl-sn-glycero-3-phosphocholine + Fatty acid (R01316, EC 3.1.1.32). Catalysed by phospholipase A1/A2: P700755_000039.
* sn-Glycero-3-phosphocholine => sn-Glycerol 3-phosphate + Choline. sn-Glycero-3-phosphocholine + H2O <=> Choline + sn-Glycerol 3-phosphate (R01030, EC 3.1.4.46). Catalysed by glycerophosphoryl diester phosphodiesterase: P700755_000277.
* sn-Glycerol 3-phosphate <=> Glycerone phosphate. sn-Glycerol 3-phosphate + NAD+ <=> Glycerone phosphate + NADH + H+ (R00842, EC 1.1.1.94). Catalysed by glycerol-3-phosphate dehydrogenase (NAD(P)+): P700755_001698.
* 1-Acyl-sn-glycerol 3-phosphate => Phosphatidate. Phosphatidate + CoA <=> 1-Acyl-sn-glycerol 3-phosphate + Acyl-CoA (R02241, EC 2.3.1.51). Catalysed by 1-acyl-sn-glycerol-3-phosphate acyltransferase: P700755_001571, P700755_001976.
* sn-Glycerol 3-phosphate <=> Glycerone phosphate. sn-Glycerol 3-phosphate + NADP+ <=> Glycerone phosphate + NADPH + H+ (R00844, EC 1.1.1.94). Catalysed by glycerol-3-phosphate dehydrogenase (NAD(P)+): P700755_001698.
* sn-Glycerol 3-phosphate <=> Glycerone phosphate. sn-Glycerol 3-phosphate + FAD <=> Glycerone phosphate + FADH2 (R00848, EC 1.1.5.3). Catalysed by glycerol-3-phosphate dehydrogenase: P700755_001820.
* Phosphatidylserine => 2-Acyl-sn-glycero-3-phosphoserine. Phosphatidylserine + H2O <=> 2-Acyl-sn-glycero-3-phosphoserine + Fatty acid (R04034, EC 3.1.1.32). Catalysed by phospholipase A1/A2: P700755_000039.
* Phosphatidylethanolamine => 1-Acyl-sn-glycero-3-phosphoethanolamine. Phosphatidylethanolamine + H2O <=> 1-Acyl-sn-glycero-3-phosphoethanolamine + Fatty acid (R02053, EC 3.1.1.4). Catalysed by phospholipase A1/A2: P700755_000039.
* sn-Glycero-3-phosphoethanolamine => Ethanolamine + sn-Glycerol 3-phosphate. sn-Glycero-3-phosphoethanolamine + H2O <=> Ethanolamine + sn-Glycerol 3-phosphate (R01470, EC 3.1.4.46). Catalysed by glycerophosphoryl diester phosphodiesterase: P700755_000277.
* Phosphatidylethanolamine => 2-Acyl-sn-glycero-3-phosphoethanolamine. Phosphatidylethanolamine + H2O <=> 2-Acyl-sn-glycero-3-phosphoethanolamine + Fatty acid (R02054, EC 3.1.1.32). Catalysed by phospholipase A1/A2: P700755_000039.

Modules complete in this genome:
* Phosphatidylethanolamine (PE) biosynthesis, PA => PS => PE (M00093)
